# Cell division > cell cycle organisation > sister chromatid separation > cohesin loading

Organism: Manihot esculenta
Source: MapMan bin assignment (MapMan store resource 540)

Cell division > cell cycle organisation > sister chromatid separation > cohesin loading > SCC2-SCC4 adherin complex (2):
LOC110606543, LOC110630284

Cell division > cell cycle organisation > sister chromatid separation > cohesin loading > adherin-recruiting kinase (CDC7) (1):
LOC110619968

Identifier: 13.2.5.2
Parent bin: Cell division > cell cycle organisation > sister chromatid separation
Child terms with annotated genes: Cell division > cell cycle organisation > sister chromatid separation > cohesin loading > SCC2-SCC4 adherin complex (2); Cell division > cell cycle organisation > sister chromatid separation > cohesin loading > adherin-recruiting kinase (CDC7) (1)
